Pathway: Starch and sucrose metabolism - Phoenix dactylifera (date palm)
KEGG pathway pda00500
Organism: Phoenix dactylifera (date palm) (Eukaryotes > Plants > Monocots > Palm family)
Projected from a reference pathway through KEGG orthologs, so not all of it need apply to this organism.
Class: Metabolism > Carbohydrate metabolism

## Glycogen biosynthesis, glucose-1P => glycogen/starch (module M00854, complete in this genome)
Step 1: D-Glucose 1-phosphate => UDP-glucose. UTP + D-Glucose 1-phosphate <=> Diphosphate + UDP-glucose (R00289, EC 2.7.7.9). Catalysed by UTP--glucose-1-phosphate uridylyltransferase: UGP2 (103717980).
Step 2: UDP-glucose => Amylose. UDP-glucose + Amylose <=> UDP + Amylose (R00292, EC 2.4.1.242). Catalysed by granule-bound starch synthase: GBSS1 (103695691).
Step 3: From the substrate of step 1: D-Glucose 1-phosphate => ADP-glucose. ATP + D-Glucose 1-phosphate <=> Diphosphate + ADP-glucose (R00948, EC 2.7.7.27). Catalysed by glucose-1-phosphate adenylyltransferase: 103696273, 103702362, APS2 (103706122), ADG1 (103710666), 103714474, 103714983.
Step 4: ADP-glucose => Amylose. ADP-glucose + Amylose <=> ADP + Amylose (R02421, EC 2.4.1.21, 2.4.1.242). Catalysed by starch synthase: SS1 (103702501), SS3 (103706113), 103707191, SS4 (103712722), 103716393, 103719956, 120103764; granule-bound starch synthase: GBSS1.
Step 5: Amylose <=> Starch (R02110, EC 2.4.1.18). Catalysed by 1,4-alpha-glucan branching enzyme: EMB2729 (103700795), 103701163, 103703065, 103707995.

## Glycogen degradation, glycogen => glucose-6P (module M00855, partly present)
Step 1: Starch => D-Glucose 1-phosphate. Starch + Orthophosphate <=> Amylose + D-Glucose 1-phosphate (R02111, EC 2.4.1.1). Catalysed by glycogen phosphorylase: 103697013, PHS2 (103704066), 103722941; 4-alpha-glucanotransferase: DPE2 (103711711), DPE1 (103721718).
Step 2: D-Glucose 1-phosphate <=> D-Glucose 6-phosphate (R08639, EC 5.4.2.2). Catalysed by phosphoglucomutase: 103695864, 103701107, PGM (103702794).

## Further reactions
* Starch => Maltodextrin. Starch + n H2O <=> (n+1) Maltodextrin (R11261, EC 3.2.1.68). Catalysed by isoamylase: ISA3 (103708478), ISA1 (103713120), DBE1 (103713862).
* D-Glucose => D-Glucose 6-phosphate. ATP + D-Glucose <=> ADP + D-Glucose 6-phosphate (R00299, EC 2.7.1.1). Catalysed by hexokinase: 103695457, 103698392, 103705431, 103706762, 103711471, 103714679, HXK3 (103719916).
* alpha,alpha-Trehalose => D-Glucose. alpha,alpha-Trehalose + H2O <=> 2 D-Glucose (R00010, EC 3.2.1.28). Catalysed by alpha,alpha-trehalase: 103714168, 103714169.
* D-Glucose 6-phosphate <=> D-Fructose 6-phosphate (R00771, EC 5.3.1.9). Catalysed by glucose-6-phosphate isomerase: 103702710, PGI1 (103722295).
* UDP-glucose + D-Glucose 6-phosphate => alpha,alpha'-Trehalose 6-phosphate. UDP-glucose + alpha-D-Glucose 6-phosphate <=> UDP + alpha,alpha'-Trehalose 6-phosphate (R02737, EC 2.4.1.15). Catalysed by trehalose 6-phosphate synthase/phosphatase: 103695955, 103696127, 103699387, TPS9 (103701630), 103706802, 103708947, 103708965, 103710051, 103710488, TPS5 (103714587), 103717209, 103723601.
* alpha,alpha'-Trehalose 6-phosphate => alpha,alpha-Trehalose. alpha,alpha'-Trehalose 6-phosphate + H2O <=> alpha,alpha-Trehalose + Orthophosphate (R02778, EC 3.1.3.12). Catalysed by trehalose 6-phosphate phosphatase: 103701745, 103703043, 103705161, 103707894, 103711265, 103720307, 120106705; trehalose 6-phosphate synthase/phosphatase: 103695955, 103696127, 103699387, TPS9, 103706802, 103708947, 103708965, 103710051, 103710488, TPS5, 103717209, 103723601.
* Cellobiose => D-Glucose. Cellobiose + H2O <=> 2 D-Glucose (R00306, EC 3.2.1.21). Catalysed by beta-glucosidase: 103695787, 103695791, 103714455; beta-glucosidase: 103697810, 103704056, 103708257, 103708265, 113462764; beta-glucosidase: 103709312, 103715438, 103721564, 103722979, 120111507, 120111769.
* Cellulose => Cellodextrin. Cellulose + H2O <=> Cellulose + Cellodextrin (R11307, EC 3.2.1.4). Catalysed by endoglucanase: 103696030, 103702190, 103702964, 103704338, 103704840, GH9A4 (103704971), 103708050, 103708328, 103709402, 103709692, 103711079, 103711412, 103715280, 103716976, 103717345, GH9C1 (103718603), 103722247, GH9C2 (103723426), 103724338, 120105776, 120111648, 120112156.
* Cellodextrin => Cellobiose + D-Glucose. Cellodextrin + (n-2) H2O <=> (n-2) D-Glucose + Cellobiose (R02887, EC 3.2.1.21). Catalysed by beta-glucosidase: 103695787, 103695791, 103714455; beta-glucosidase: 103697810, 103704056, 103708257, 103708265, 113462764; beta-glucosidase: 103709312, 103715438, 103721564, 103722979, 120111507, 120111769.
* Cellodextrin <=> Cellobiose (R11308, EC 3.2.1.4). Catalysed by endoglucanase: 103696030, 103702190, 103702964, 103704338, 103704840, GH9A4, 103708050, 103708328, 103709402, 103709692, 103711079, 103711412, 103715280, 103716976, 103717345, GH9C1, 103722247, GH9C2, 103724338, 120105776, 120111648, 120112156.
* ADP-glucose => D-Glucose 1-phosphate. ADP-glucose + H2O <=> AMP + D-Glucose 1-phosphate (R00951, EC 3.6.1.21). Catalysed by ADP-sugar diphosphatase: NUDX14 (103723649).
* Starch <=> Dextrin + Maltose (R02112, EC 3.2.1.1, 3.2.1.2). Catalysed by alpha-amylase: 103708694, 103720069, AMY3 (103720447), 103722582, 103722583, 120104902, 120104903, AMY2 (120109939); beta-amylase: BAM1 (103695546), 103697252, 103702482, 103705540, 103707460, 103709969, CT-BMY (103710765), 103717417, 103720729.
* Maltose => D-Glucose. Maltose + H2O <=> 2 D-Glucose (R00028, EC 3.2.1.20). Catalysed by alpha-glucosidase: 103697882.
* Maltose => D-Glucose + Amylose. Amylose + n D-Glucose <=> n Maltose (R05196, EC 2.4.1.25). Catalysed by 4-alpha-glucanotransferase: DPE2, DPE1.
* Maltodextrin => Maltose. Maltodextrin + H2O <=> Maltose (R11262, EC 3.2.1.1, 3.2.1.2). Catalysed by alpha-amylase: 103708694, 103720069, AMY3, 103722582, 103722583, 120104902, 120104903, AMY2; beta-amylase: BAM1, 103697252, 103702482, 103705540, 103707460, 103709969, CT-BMY, 103717417, 103720729.
* UDP-glucose => D-Glucose 1-phosphate. UDP-glucose + H2O <=> UMP + D-Glucose 1-phosphate (R00287, EC 3.6.1.9). Catalysed by ectonucleotide pyrophosphatase/phosphodiesterase family member 1/3: 103709625.
* UDP-glucose => Sucrose 6'-phosphate. UDP-glucose + D-Fructose 6-phosphate <=> UDP + Sucrose 6'-phosphate (R00766, EC 2.4.1.14). Catalysed by sucrose-phosphate synthase: 103704794, 103706486, 103710588, 103710846, 103711479.
* Sucrose 6'-phosphate => Sucrose. Sucrose 6'-phosphate + H2O <=> Sucrose + Orthophosphate (R00805, EC 3.1.3.24). Catalysed by sucrose-6-phosphatase: 103707401, 103719698.
* Sucrose => D-Glucose + D-Fructose. Sucrose + H2O <=> D-Fructose + D-Glucose (R00801, EC 3.2.1.20, 3.2.1.26). Catalysed by alpha-glucosidase: 103697882; beta-fructofuranosidase: 103698975, 103705165, 103713368.
* D-Fructose => D-Fructose 6-phosphate. ATP + D-Fructose <=> ADP + D-Fructose 6-phosphate (R00760, EC 2.7.1.1, 2.7.1.4). Catalysed by hexokinase: 103695457, 103698392, 103705431, 103706762, 103711471, 103714679, HXK3; fructokinase: 103697084, 103706024, 103706096, 103707762, 103708606, 103714607, 103719929.
* D-Fructose + UDP-glucose => Sucrose. UDP-glucose + D-Fructose <=> UDP + Sucrose (R00806, EC 2.4.1.13). Catalysed by sucrose synthase: 103702434, 103702464, 103703639, 103707262, 103711450, 103712592, 103714824, 103717684, 120103914.
* Sucrose 6-phosphate => D-Fructose + D-Glucose 6-phosphate. Sucrose 6-phosphate + H2O <=> D-Fructose + D-Glucose 6-phosphate (R03921, EC 3.2.1.26). Catalysed by beta-fructofuranosidase: 103698975, 103705165, 103713368.
* 1,3-beta-D-Glucan => D-Glucose. 1,3-beta-D-Glucan + H2O <=> D-Glucose + 1,3-beta-D-Glucan (R00308, EC 3.2.1.39). Catalysed by glucan endo-1,3-beta-glucosidase 1/2/3: 103695690, 103707195, 103716286, 103719148; glucan endo-1,3-beta-glucosidase 4: 103697069, 103706713; glucan endo-1,3-beta-glucosidase 5/6: 103696706, 103701435, 103715563, 120111307.
* beta-D-Glucoside => D-Glucose. beta-D-Glucoside + H2O <=> D-Glucose + ROH (R03527, EC 3.2.1.21). Catalysed by beta-glucosidase: 103695787, 103695791, 103714455; beta-glucosidase: 103697810, 103704056, 103708257, 103708265, 113462764; beta-glucosidase: 103709312, 103715438, 103721564, 103722979, 120111507, 120111769.

## Compounds on the reference map, across all species
UDP-glucose; D-Glucose; D-Fructose 6-phosphate; Sucrose; D-Glucose 6-phosphate; D-Fructose; D-Glucose 1-phosphate; Cellobiose; Maltose; Isomaltose; Starch; Dextran; GDP-glucose; ADP-glucose; CDP-glucose; beta-D-Glucose 1-phosphate; alpha,alpha'-Trehalose 6-phosphate; Amylose; Dextrin; Cellulose; beta-D-Glucoside; 1,3-beta-D-Glucan; Cyclomaltodextrin; alpha,alpha-Trehalose; alpha-D-Glucose 1,6-bisphosphate; Levanbiose; Cellodextrin; Maltodextrin; Sucrose 6'-phosphate; Maltose 6'-phosphate; (2,1-beta-D-Fructosyl)n; 6-Phospho-beta-D-glucosyl-(1,4)-D-glucose; 3-Ketosucrose; Levan; 1-alpha-D-[(1->4)-alpha-D-Glucosyl](n-1)-alpha-D-glucopyranoside; Sucrose 6-phosphate; alpha-Maltose 1-phosphate

## Modules complete in this genome
* Glycogen biosynthesis, glucose-1P => glycogen/starch (M00854)

## Related pathways
* Glycolysis / Gluconeogenesis; Amino sugar and nucleotide sugar metabolism
